NAD biosynthesis in Opitutaceae bacterium TAV5

Genome GCA_000242935.3 (Verrucomicrobiota); 7 of 9 orthologous groups present.

- NadB, Aspartate oxidase (COG0029; EC 1.4.3.16): OPIT5_09260 (AHF90359.1, 539 aa)
  L-aspartate + O2 = iminosuccinate + H2O2
- NadA, Quinolinate synthase (COG0379; EC 2.5.1.72): OPIT5_01070 (AHF89068.1, 326 aa)
  iminosuccinate + dihydroxyacetone phosphate = quinolinate + phosphate + 2 H2O + H(+)
- NadC, Nicotinate-nucleotide pyrophosphorylase (COG0157; EC 2.4.2.19): OPIT5_01800 (AHF89173.1, 318 aa), OPIT5_05670 (AHF89799.1, 317 aa)
  nicotinate beta-D-ribonucleotide + CO2 + diphosphate = quinolinate + 5-phospho-alpha-D-ribose 1-diphosphate + 2 H(+)
- PncB, Nicotinate phosphoribosyltransferase (COG1488; EC 6.3.4.21): OPIT5_06915 (AHF89991.1, 500 aa)
  5-phospho-alpha-D-ribose 1-diphosphate + nicotinate + ATP + H2O = nicotinate beta-D-ribonucleotide + ADP + phosphate + diphosphate
- NadD, Nicotinate mononucleotide adenylyltransferase (COG1057; EC 2.7.7.18): OPIT5_11615 (AHF90752.1, 210 aa)
  nicotinate beta-D-ribonucleotide + ATP + H(+) = deamido-NAD(+) + diphosphate
- NadE, NAD+ synthase (COG0171; EC 6.3.1.5): OPIT5_30770 (AHF93902.1, 582 aa)
  deamido-NAD(+) + NH4(+) + ATP = AMP + diphosphate + NAD(+) + H(+)
- PncC, Nicotinamide mononucleotide deamidase (COG1546; EC 3.5.1.42): OPIT5_04460 (AHF89598.1, 197 aa), OPIT5_09955 (AHF90476.1, 460 aa)
  beta-nicotinamide D-ribonucleotide + H2O = nicotinate beta-D-ribonucleotide + NH4(+)
Not found in this genome: NadR (COG1056), NadR3 (COG3172)
